Regulon: LOC103324339 targets
Species: Prunus mume
Database: PlantRegMap
Method: promoter scan with the factor's binding motif, no further support

Genes with the motif in their promoter (595):
LOC103333739, LOC103336459, LOC103330761, LOC103323780, LOC103330685, LOC103336671, LOC103328635, LOC103322651, LOC103335295, LOC103329069, LOC103342969, LOC103323077, LOC103327395, LOC103318576, LOC107881137, LOC103342316, LOC103336510, LOC103320231, LOC103334349, LOC103335293, LOC103320333, LOC103334135, LOC103330733, LOC103340205, LOC103332934,
LOC103338380, LOC103325319, LOC103340724, LOC103336591, LOC103328679, LOC103321188, LOC103322654, LOC103330064, LOC103336470, LOC103327231, LOC103328626, LOC103328620, LOC103321369, LOC103339725, LOC103320413, LOC103341117, LOC103327074, LOC103329479, LOC103339286, LOC103321902, LOC103327273, LOC103338744, LOC103330489, LOC103327177, LOC103334505,
LOC103341688, LOC103325991, LOC103341895, LOC107880430, LOC103319023, LOC103329514, LOC103321591, LOC103327913, LOC103331481, LOC107881426, LOC103322186, LOC103333923, LOC103325069, LOC103336461, LOC103341763, LOC107881758, LOC103320331, LOC103332692, LOC103330359, LOC103331892, LOC103338870, LOC103328110, LOC103328802, LOC103339805, LOC103330624,
LOC103336957, LOC103333175, LOC103327116, LOC103320587, LOC103325642, LOC103328496, LOC107881002, LOC103336986, LOC103324223, LOC103341399, LOC103320419, LOC103320616, LOC103334325, LOC103342445, LOC103342112, LOC103338958, LOC103327860, LOC103325315, LOC103319631, LOC103325396, LOC103325401, LOC103335211, LOC103343695, LOC103343436, LOC107880278,
LOC103344221, LOC103340410, LOC103329606, LOC103322724, LOC103320830, LOC103322372, LOC103339147, LOC103323353, LOC103327667, LOC103340841, LOC103334623, LOC103321835, LOC107880276, LOC103336540, LOC103321442, LOC103333916, LOC103341002, LOC103342124, LOC103330259, LOC103339956, LOC103326282, LOC103328028, LOC103338683, LOC103329048, LOC103325885,
LOC107881611, LOC103333927, LOC103322902, LOC103337563, LOC103339042, LOC103340531, LOC103319860, LOC103338243, LOC103343584, LOC103331429, LOC103320440, LOC103323327, LOC103320229, LOC103325218, LOC103322078, LOC103344174, LOC103326642, LOC103344065, LOC103325543, LOC107880513, LOC103320702, LOC103319605, LOC103330691, LOC103344624, LOC103328250,
LOC103337898, LOC103339953, LOC103335308, LOC103340890, LOC103320604, LOC103318851, LOC103341681, LOC103342223, LOC103324916, LOC103342241, LOC103338690, LOC103343328, LOC103340573, LOC103325744, LOC103344189, LOC103324489, LOC103342260, LOC103330849, LOC103331283, LOC103320286, LOC103323785, LOC103343576, LOC103338534, LOC103320560, LOC103330753,
LOC103340379, LOC107880140, LOC103327090, LOC103341634, LOC103340040, LOC103328159, LOC103331473, LOC103318697, LOC103327330, LOC103336825, LOC103344097, LOC107881418, LOC103333362, LOC103341764, LOC103318639, LOC103323949, LOC103342007, LOC107880363, LOC103335104, LOC103320667, LOC103328248, LOC103333484, LOC103328911, LOC103324052, LOC103336451,
LOC103325034, TRNAA-UGC, LOC103341303, LOC103325914, LOC103325692, LOC103327069, LOC103336368, LOC103321338, LOC103341414, LOC103336099, LOC103333632, LOC103340980, LOC103340254, LOC103342163, LOC103325994, LOC103336188, LOC103335931, LOC103344505, LOC103323236, LOC103321796, LOC103326557, LOC103320230, LOC103329020, LOC107881485, LOC103327298,
LOC103339842, LOC103327436, LOC107880735, LOC103330601, LOC103339302, LOC103321655, LOC103343859, LOC103334049, LOC103337857, LOC107881432, LOC103329679, LOC103321171, LOC103321563, LOC103337722, LOC103324923, LOC103337165, LOC107881377, LOC103322659, LOC103327625, LOC103334827, LOC103336982, LOC103332346, LOC103335131, LOC103343426, LOC103328991,
LOC103332678, LOC103330762, LOC103321204, LOC107881383, LOC107881728, LOC103334899, LOC103327443, LOC103335384, LOC103330901, LOC103337751, LOC103330596, LOC103342342, LOC103336483, LOC103328272, LOC103327251, LOC103342252, LOC103334820, LOC107880547, LOC103324714, LOC103327765, LOC103331084, LOC103324778, LOC103319051, LOC103332232, LOC103327811,
LOC103326817, LOC103334795, LOC103320846, LOC103324940, LOC103331125, LOC103329283, LOC103336322, LOC103324780, LOC103328158, LOC103321857, LOC103342247, LOC103335069, LOC103327864, LOC103333482, LOC103332288, LOC103341319, LOC103328630, LOC103337968, LOC103332660, LOC103330027, LOC103339610, LOC103337028, LOC103330166, LOC103339603, LOC103335351,
LOC103338199, LOC103323305, LOC103318806, LOC103326958, LOC103320011, LOC103332036, LOC103323564, LOC107881237, LOC103323204, LOC103343662, LOC103344141, LOC103336643, LOC103334091, LOC103332043, LOC103338751, LOC103318856, LOC103342729, LOC103329914, LOC103341984, LOC103342372, LOC103337219, LOC103322496, LOC103331181, TRNAF-GAA, LOC103327931,
LOC103343924, LOC103342867, LOC103337688, LOC103323234, LOC103330986, LOC103337193, LOC103334285, LOC103326337, LOC103318607, LOC103327189, LOC103322550, LOC103320073, LOC107880905, LOC103335317, LOC103344680, LOC103344150, LOC103325341, LOC103331580, LOC103344146, LOC103328091, LOC103333863, LOC103343814, LOC103332741, LOC107881829, LOC103327940,
LOC107881744, LOC107882079, LOC103323813, LOC103335858, LOC107880959, LOC103339193, LOC103339541, LOC103339693, LOC103328796, LOC103326717, LOC103326433, LOC103333773, LOC103320930, LOC103335966, LOC103333766, LOC103320832, LOC103330360, LOC103322873, LOC107880119, LOC103334571, LOC103321506, LOC103322944, LOC103319800, LOC103339053, LOC103327702,
LOC103344151, LOC103340009, LOC103330900, LOC107881252, LOC103321477, LOC103323702, LOC103333413, LOC103342672, LOC107880132, LOC103334633, LOC103322770, LOC103324517, LOC107880114, LOC103327313, LOC103329973, LOC103319049, LOC103328071, LOC103333377, LOC103330506, LOC103340017, LOC103332409, LOC103325658, LOC103343643, LOC103342181, LOC103338296,
LOC103330340, LOC103340008, LOC103327747, LOC103327085, LOC103334100, LOC103335089, LOC107881534, LOC103328909, LOC103336588, LOC103325899, LOC103336136, LOC103334038, LOC103328238, LOC103321757, LOC103340193, LOC103322086, LOC103322007, LOC103320586, TRNAV-AAC, LOC103337961, LOC103332359, LOC103342608, LOC103331063, LOC103322663, LOC103326601,
LOC103329235, LOC103331857, LOC103336194, LOC103334907, LOC103330071, LOC103326436, LOC103326742, LOC103334123, LOC103328688, LOC103324724, LOC103335694, LOC103331999, LOC103322305, LOC103342179, LOC103324565, LOC107880104, LOC103326122, TRNAT-AGU, LOC103321813, LOC103318678, LOC103336090, LOC103338211, LOC103324516, LOC103319947, LOC103330628,
LOC103328415, LOC103332874, LOC103333375, LOC103340083, LOC103334044, LOC103344237, LOC103342730, LOC103335294, LOC103334675, LOC107880371, LOC103325847, LOC103337503, LOC103326294, LOC103342242, LOC103319199, LOC103321144, LOC103332650, LOC103339835, LOC103321864, LOC103344716, LOC103337866, LOC103334630, LOC103334228, LOC103327979, LOC103342815,
LOC107880268, LOC103325719, LOC103321615, LOC103325563, LOC103322240, LOC103344054, LOC103334611, LOC103323079, LOC103331547, LOC103321877, LOC103319212, LOC107882003, LOC103332329, LOC107880348, TRNAH-GUG, LOC107881256, LOC107881460, LOC103336716, LOC103321142, LOC103323855, LOC103322769, LOC103321660, LOC103339384, LOC103330277, LOC103329382,
LOC103324125, LOC103343435, LOC103327214, LOC103330557, LOC103326707, LOC103328609, LOC103334566, LOC103321272, LOC103340930, LOC103329034, LOC103342421, LOC103333286, LOC103340502, LOC103334576, LOC103332306, LOC103334923, LOC103332865, LOC107880346, LOC103335818, LOC103321133, LOC103332163, LOC103329500, LOC103336673, LOC103321012, LOC103331210,
LOC103327437, LOC103320414, LOC103326959, LOC107880786, TRNAL-CAA, LOC103332311, LOC103335653, LOC107881362, LOC107881894, LOC103326751, LOC103342362, LOC103336354, LOC103321305, LOC107881863, LOC103334454, LOC103334441, LOC103323352, LOC103325630, LOC103334765, LOC103327163, LOC103332230, LOC107880896, LOC103321697, LOC107880685, LOC103344067,
LOC103322569, LOC103342145, LOC103337182, LOC103337618, LOC103335358, LOC103325422, LOC103337673, LOC103337368, LOC103328669, LOC103321145, LOC103324922, LOC103321818, LOC103321670, LOC103322747, LOC103329892, LOC103335685, LOC103340757, LOC103333251, LOC103343417, LOC103344029, LOC103326102, LOC103337744, LOC103328685, LOC103334106, LOC103344495,
LOC103341527, LOC107880264, LOC107881607, LOC107881127, LOC103340648, LOC103332867, LOC103332217, LOC103321769, LOC103337355, LOC103326894, LOC103318673, LOC103343194, LOC103321421, LOC103320706, LOC103338284, LOC103335213, LOC103330421, LOC103323861, LOC103329070, LOC103333190
